Lipopolysaccharide biosynthesis in Tolumonas osonensis

Class: Bacterial outer membrane biogenesis. Proteins placed by automatic annotation (unreviewed entries).

Member: 3-deoxy-8-phosphooctulonate synthase (EC 2.5.1.55). Genes: kdsA (HNR75_000009, A0A841G4U6)
  D-arabinose 5-phosphate + phosphoenolpyruvate + H2O = 3-deoxy-alpha-D-manno-2-octulosonate-8-phosphate + phosphate [RHEA:14053]
Member: Kdo2-lipid IVA acyltransferase (EC 2.3.1.241). Genes: lpxL (HNR75_000421, A0A841GD87)
  an alpha-Kdo-(2->4)-alpha-Kdo-(2->6)-lipid IVA + a fatty acyl-[ACP] = an alpha-Kdo-(2->4)-alpha-Kdo-(2->6)-(acyl)-lipid IVA + holo-[ACP] [RHEA:69396]
Member: acyl-Kdo2-lipid IVA acyltransferase (EC 2.3.1.243). Genes: lpxM (HNR75_001324, A0A841G8T7)
  an alpha-Kdo-(2->4)-alpha-Kdo-(2->6)-(acyl)-lipid IVA + a fatty acyl-[ACP] = an alpha-Kdo-(2->4)-alpha-Kdo-(2->6)-lipid A + holo-[ACP] [RHEA:69400]
